# Riboflavin metabolism - Microvirga ossetica
KEGG pathway moc00740
Organism: Microvirga ossetica (Prokaryotes > Bacteria > Alphaproteobacteria > Microvirga)
Genes are placed on KEGG's reference pathway by orthology. The organism may not use every step.
Class: Metabolism > Metabolism of cofactors and vitamins

Riboflavin biosynthesis, plants and bacteria, GTP => riboflavin/FMN/FAD (module M00125, partly present):
1) GTP => 2,5-Diamino-6-(5-phospho-D-ribosylamino)pyrimidin-4(3H)-one. GTP + 4 H2O <=> Formate + 2,5-Diamino-6-(5-phospho-D-ribosylamino)pyrimidin-4(3H)-one + 2 Orthophosphate (R00425, EC 3.5.4.25). Catalysed by GTP cyclohydrolase II: BB934_10750; 3,4-dihydroxy 2-butanone 4-phosphate synthase / GTP cyclohydrolase II: BB934_05520.
2) 2,5-Diamino-6-(5-phospho-D-ribosylamino)pyrimidin-4(3H)-one => 5-Amino-6-(5'-phosphoribosylamino)uracil. 2,5-Diamino-6-(5-phospho-D-ribosylamino)pyrimidin-4(3H)-one + H2O <=> 5-Amino-6-(5'-phosphoribosylamino)uracil + Ammonia (R03459, EC 3.5.4.26). Catalysed by diaminohydroxyphosphoribosylaminopyrimidine deaminase / 5-amino-6-(5-phosphoribosylamino)uracil reductase: BB934_26950.
3) 5-Amino-6-(5'-phosphoribosylamino)uracil => 5-Amino-6-(5'-phospho-D-ribitylamino)uracil. 5-Amino-6-(5'-phospho-D-ribitylamino)uracil + NADP+ <=> 5-Amino-6-(5'-phosphoribosylamino)uracil + NADPH + H+ (R03458, EC 1.1.1.193). Catalysed by diaminohydroxyphosphoribosylaminopyrimidine deaminase / 5-amino-6-(5-phosphoribosylamino)uracil reductase: BB934_26950.
4) 5-Amino-6-(5'-phospho-D-ribitylamino)uracil => 5-Amino-6-(1-D-ribitylamino)uracil. Reaction R07280. No gene is listed for this step.
5) New starting compound: D-Ribulose 5-phosphate => L-3,4-Dihydroxybutan-2-one 4-phosphate. D-Ribulose 5-phosphate <=> L-3,4-Dihydroxybutan-2-one 4-phosphate + Formate (R07281, EC 4.1.99.12). Catalysed by 3,4-dihydroxy 2-butanone 4-phosphate synthase / GTP cyclohydrolase II: BB934_05520.
6) 5-Amino-6-(1-D-ribitylamino)uracil + L-3,4-Dihydroxybutan-2-one 4-phosphate => 6,7-Dimethyl-8-(D-ribityl)lumazine. 5-Amino-6-(1-D-ribitylamino)uracil + L-3,4-Dihydroxybutan-2-one 4-phosphate <=> 6,7-Dimethyl-8-(D-ribityl)lumazine + 2 H2O + Orthophosphate (R04457, EC 2.5.1.78). Catalysed by 6,7-dimethyl-8-ribityllumazine synthase: BB934_26960.
7) 6,7-Dimethyl-8-(D-ribityl)lumazine => Riboflavin. 2 6,7-Dimethyl-8-(D-ribityl)lumazine <=> Riboflavin + 5-Amino-6-(1-D-ribitylamino)uracil (R00066, EC 2.5.1.9). Catalysed by riboflavin synthase: BB934_26955.
8) Riboflavin => FMN. ATP + Riboflavin <=> ADP + FMN (R00549, EC 2.7.1.26). Catalysed by riboflavin kinase / FMN adenylyltransferase: BB934_06720.
9) FMN => FAD. ATP + FMN <=> Diphosphate + FAD (R00161, EC 2.7.7.2). Catalysed by riboflavin kinase / FMN adenylyltransferase: BB934_06720.

Further reactions:
* FMN => Reduced FMN. Reduced FMN + NADP+ <=> FMN + NADPH + H+ (R05706, EC 1.5.1.38). Catalysed by FMN reductase: BB934_02745, BB934_44830.
* Dimethylallyl diphosphate => Dimethylallyl phosphate. Dimethylallyl diphosphate + H2O <=> Dimethylallyl phosphate + Orthophosphate (R12896, EC 3.6.1.-). Catalysed by ADP-ribose diphosphatase: BB934_15760.
